L-phenylalanine degradation in Sandaracinobacter neustonicus

Class: Amino-acid degradation. Proteins placed by automatic annotation (unreviewed entries).

Sub-pathway: acetoacetate and fumarate from L-phenylalanine
Step 1 of 6: phenylalanine 4-monooxygenase (EC 1.14.16.1). Genes: FJQ54_13140 (A0A501XGJ5)
  (6R)-L-erythro-5,6,7,8-tetrahydrobiopterin + L-phenylalanine + O2 = (4aS,6R)-4a-hydroxy-L-erythro-5,6,7,8-tetrahydrobiopterin + L-tyrosine [RHEA:20273]

Not placed at a step:
Other members. Genes: fahA (FJQ54_09590, A0A501XLS5)
